A KEGG organism pathway
Organism: Streptomyces flavusporus (Prokaryotes > Bacteria > Actinomycetota > Streptomyces)
Projected from a reference pathway through KEGG orthologs, so not all of it need apply to this organism.
Only part of this genome's gene assignments is listed here.

[Reactions]
GTP => 2,5-Diamino-6-(5-phospho-D-ribosylamino)pyrimidin-4(3H)-one. GTP + 4 H2O <=> Formate + 2,5-Diamino-6-(5-phospho-D-ribosylamino)pyrimidin-4(3H)-one + 2 Orthophosphate (R00425, EC 3.5.4.25). Catalysed by GTP cyclohydrolase II: ribA (ACKTSN_07300), ribA (ACKTSN_24705).
5-Amino-6-(1-D-ribitylamino)uracil + L-3,4-Dihydroxybutan-2-one 4-phosphate => 6,7-Dimethyl-8-(D-ribityl)lumazine. 5-Amino-6-(1-D-ribitylamino)uracil + L-3,4-Dihydroxybutan-2-one 4-phosphate <=> 6,7-Dimethyl-8-(D-ribityl)lumazine + 2 H2O + Orthophosphate (R04457, EC 2.5.1.78). Catalysed by 6,7-dimethyl-8-ribityllumazine synthase: ribH (ACKTSN_38280).

This pathway is Riboflavin metabolism - Streptomyces flavusporus.
KEGG pathway sflu00740
Class: Metabolism > Metabolism of cofactors and vitamins
